Organism: Wenzhouxiangella marina. Proteins placed by automatic annotation (unreviewed entries).

Other members. Genes: acpP (WM2015_1572, A0A0K0XWD5)

Pathway: KDO(2)-lipid A biosynthesis (glycolipid biosynthesis) in Wenzhouxiangella marina.
